ADP-L-glycero-beta-D-manno-heptose biosynthesis in Geomonas terrae

Class: Nucleotide-sugar biosynthesis. Proteins placed by automatic annotation (unreviewed entries).

Sub-pathway: ADP-L-glycero-beta-D-manno-heptose from D-glycero-beta-D-manno-heptose 7-phosphate
Step 1 of 4: D-glycero-beta-D-manno-heptose-7-phosphate kinase (EC 2.7.1.167); D-glycero-beta-D-manno-heptose 1-phosphate adenylyltransferase (EC 2.7.7.70). Genes: hldE (E4633_19785, A0A4S1CAT5)
  D-glycero-beta-D-manno-heptose 7-phosphate + ATP = D-glycero-beta-D-manno-heptose 1,7-bisphosphate + ADP + H(+) [RHEA:27473]
  D-glycero-beta-D-manno-heptose 1-phosphate + ATP + H(+) = ADP-D-glycero-beta-D-manno-heptose + diphosphate [RHEA:27465]
